# RNA polymerase - Mesoterricola silvestris
KEGG pathway msil03020
Organism: Mesoterricola silvestris (Prokaryotes > Bacteria > Acidobacteriota > Mesoterricola)
Genes are placed on KEGG's reference pathway by orthology. The organism may not use every step.
Only part of this genome's gene assignments is listed here.
Class: Genetic Information Processing > Transcription

[Genes]
rpoA (METEAL_03030): DNA-directed RNA polymerase subunit alpha [K03040; EC 2.7.7.6]
rpoB (METEAL_02400): DNA-directed RNA polymerase subunit beta [K03043; EC 2.7.7.6]
rpoC (METEAL_02410): DNA-directed RNA polymerase subunit beta' [K03046; EC 2.7.7.6]
METEAL_16070: hypothetical protein [K03060; EC 2.7.7.6]
